Transport, Outer Membrane Porin in Lacinutrix mariniflava AKS432
Subsystem of EMBL GEMs Lacinutrix mariniflava AKS432, a genome-scale metabolic model of Lacinutrix mariniflava AKS432. It holds 60 reactions and 4 genes.
The model file names no subsystems; reactions are grouped by the subsystem or pathway that their identifiers have in BiGG, VMH, KEGG or MetaCyc, so a group may be only a fragment of its pathway.

reaction | equation | compartment | EC | gene rule | PMID
5DGLCNtex: 5-Dehydro-D-gluconate transport via diffusion (extracellular to periplasm) | 5-Dehydro-D-gluconate [extracellular space] <-> 5-Dehydro-D-gluconate [periplasm] | several | - | - | -
ACtex: Acetate transport via diffusion (extracellular to periplasm) | Acetate [extracellular space] <-> Acetate [periplasm] | several | - | WP_055445982.1 or WP_055448355.1 | -
ASNtex: L-asparagine transport via diffusion (extracellular to periplasm) | L-Asparagine [extracellular space] <-> L-Asparagine [periplasm] | several | - | - | -
ASO3tex: Arsenite transport via diffusion (extracellular to periplasm) | Arsenite [extracellular space] <-> Arsenite [periplasm] | several | - | - | -
BUTtex: Butyrate transport via diffusion (extracellular to periplasm) | Butyrate (n-C4:0) [extracellular space] <-> Butyrate (n-C4:0) [periplasm] | several | - | WP_055445982.1 or WP_055448355.1 | -
CA2tex: Calcium (Ca+2) transport via diffusion (extracellular to periplasm) | Calcium [extracellular space] <-> Calcium [periplasm] | several | 3.6.3.8 | WP_055445982.1 or WP_055448355.1 | -
CD2tex: Cadmium (Cd+2) transport via diffusion (extracellular to periplasm) | Cadmium [extracellular space] <-> Cadmium [periplasm] | several | - | WP_055445982.1 or WP_055448355.1 | -
CGLYtex: L-Cysteinylglycine transport via diffusion (extracellular to periplasm) | Cys-Gly [extracellular space] <-> Cys-Gly [periplasm] | several | - | - | -
CLtex: Chloride (Cl-1) transport via diffusion (extracellular to periplasm) | Chloride [extracellular space] <-> Chloride [periplasm] | several | - | WP_055445982.1 or WP_055448355.1 | -
CO2tex: CO2 transport via diffusion (extracellular to periplasm) | CO2 [extracellular space] <-> CO2 [periplasm] | several | - | WP_055445982.1 or WP_055448355.1 | -
CU2tex: Copper (Cu+2) transport via diffusion (extracellular to periplasm) | Cu2+ [extracellular space] <-> Cu2+ [periplasm] | several | - | WP_055445982.1 or WP_055448355.1 | -
CYStex: L-cysteine transport via diffusion (extracellular to periplasm) | L-Cysteine [extracellular space] <-> L-Cysteine [periplasm] | several | - | - | -
DALAtex: D-Alanine transport via diffusion (extracellular to periplasm) | D-Alanine [extracellular space] <-> D-Alanine [periplasm] | several | - | - | -
DARBtex: D-arabinose transport via diffusion (extracellular to periplasm) | D Arabinose [extracellular space] <-> D Arabinose [periplasm] | several | - | - | -
DCAtex: Decanoate transport via diffusion (extracellular to periplasm) | Decanoate (n-C10:0) [extracellular space] <-> Decanoate (n-C10:0) [periplasm] | several | - | - | -
ETOHtex: Ethanol transport via diffusion (extracellular to periplasm) | Ethanol [extracellular space] <-> Ethanol [periplasm] | several | - | WP_055445982.1 or WP_055448355.1 | -
FE2tex: Iron (II) transport via diffusion (extracellular to periplasm) | Fe2+ [extracellular space] <-> Fe2+ [periplasm] | several | - | WP_055445982.1 or WP_055448355.1 | -
FE3tex: Iron (III) transport via diffusion (extracellular to periplasm) | Fe3+ [extracellular space] <-> Fe3+ [periplasm] | several | - | WP_055445982.1 or WP_055448355.1 | -
FORtex: Formate transport via diffusion (extracellular to periplasm) | Formate [extracellular space] <-> Formate [periplasm] | several | - | WP_055445982.1 or WP_055448355.1 | -
G1Ptex: D-glucose 1-phosphate transport via diffusion | D-Glucose 1-phosphate [extracellular space] <-> D-Glucose 1-phosphate [periplasm] | several | - | - | -
G3PEtex: Glycero-3-phosphoethanolamine transport via diffusion (extracellular to periplasm) | Sn-Glycero-3-phosphoethanolamine [extracellular space] <-> Sn-Glycero-3-phosphoethanolamine [periplasm] | several | - | - | -
GAL1Ptex: D-galactose 1-phosphate transport via diffusion (extracellular to periplasm) | Alpha-D-Galactose 1-phosphate [extracellular space] <-> Alpha-D-Galactose 1-phosphate [periplasm] | several | - | - | -
GALtex: D-galactose transport via diffusion (extracellular to periplasm) | D-Galactose [extracellular space] <-> D-Galactose [periplasm] | several | - | - | -
GALURtex: D-galacturonate transport via diffusion (extracellular to periplasm) | D-Galacturonate [extracellular space] <-> D-Galacturonate [periplasm] | several | - | WP_055445982.1 or WP_055448355.1 | -
GLCNtex: D-gluconate transport via diffusion (extracellular to periplasm) | D-Gluconate [extracellular space] <-> D-Gluconate [periplasm] | several | - | - | -
GLCtex: Glucose transport via diffusion (extracellular to periplasm) | D-Glucose [extracellular space] <-> D-Glucose [periplasm] | several | - | - | -
GLCURtex: D-glucuronat transport via diffusion (extracellular to periplasm) | D-Glucuronate [extracellular space] <-> D-Glucuronate [periplasm] | several | - | WP_055445982.1 or WP_055448355.1 | -
GLNtex: L-glutamine transport via diffusion (extracellular to periplasm) | L-Glutamine [extracellular space] <-> L-Glutamine [periplasm] | several | - | - | -
GLYCtex: Glycerol transport via diffusion (extracellular to periplasm) | Glycerol [extracellular space] <-> Glycerol [periplasm] | several | - | WP_055445982.1 or WP_055448355.1 | -
GTHRDtex: Glutathione transport via diffusion (extracellular to periplasm) | Reduced glutathione [extracellular space] <-> Reduced glutathione [periplasm] | several | - | - | -
H2Otex: H2O transport via diffusion (extracellular to periplasm) | H2O [extracellular space] <-> H2O [periplasm] | several | - | WP_055445982.1 or WP_055447047.1 or WP_055447512.1 or WP_055448355.1 (can also be spontaneous) | -
H2tex: Hydrogen transport via diffusion (extracellular to periplasm) | H2 [extracellular space] <-> H2 [periplasm] | several | - | WP_055445982.1 or WP_055448355.1 | -
Htex: Proton transport via diffusion (extracellular to periplasm) | H+ [extracellular space] <-> H+ [periplasm] | several | - | WP_055445982.1 or WP_055448355.1 | -
HXAtex: Hexanoate transport via diffusion (extracellular to periplasm) | Hexanoate (n-C6:0) [extracellular space] <-> Hexanoate (n-C6:0) [periplasm] | several | - | - | -
ILEtex: L-isoleucine transport via diffusion (extracellular to periplasm) | L-Isoleucine [extracellular space] <-> L-Isoleucine [periplasm] | several | - | WP_055445982.1 or WP_055448355.1 | -
INSTtex: Inositol transport via diffusion (extracellular to periplasm) | Myo-Inositol [extracellular space] <-> Myo-Inositol [periplasm] | several | - | - | -
Ktex: Potassium transport via diffusion (extracellular to periplasm) | Potassium [extracellular space] <-> Potassium [periplasm] | several | - | WP_055445982.1 or WP_055448355.1 | -
LALALGLUtex: L-alanyl-L-glutamate transport via diffusion (extracellular to periplasm) | L-alanine-L-glutamate [extracellular space] <-> L-alanine-L-glutamate [periplasm] | several | - | - | -
LEUtex: L-leucine transport via diffusion (extracellular to periplasm) | L-Leucine [extracellular space] <-> L-Leucine [periplasm] | several | - | WP_055445982.1 or WP_055448355.1 | -
LYStex: L-lysine transport via diffusion (extracellular to periplasm) | L-Lysine [extracellular space] <-> L-Lysine [periplasm] | several | - | WP_055445982.1 or WP_055448355.1 | -
MEOHtex: Methanol transport via diffusion (extracellular to periplasm) | Methanol [extracellular space] <-> Methanol [periplasm] | several | - | WP_055445982.1 or WP_055448355.1 | -
MG2tex: Magnesium (Mg+2) transport via diffusion (extracellular to periplasm) | Magnesium [extracellular space] <-> Magnesium [periplasm] | several | - | WP_055445982.1 or WP_055448355.1 | -
NAtex: Sodium transport via diffusion (extracellular to periplasm) | Sodium [extracellular space] <-> Sodium [periplasm] | several | - | WP_055445982.1 or WP_055448355.1 | -
NH4tex: Ammonia transport via diffusion (extracellular to periplasm) | Ammonium [extracellular space] <-> Ammonium [periplasm] | several | - | WP_055445982.1 or WP_055448355.1 (can also be spontaneous) | -
NI2tex: Nickel transport via diffusion (extracellular to periplasm) | Nickel [extracellular space] <-> Nickel [periplasm] | several | - | WP_055445982.1 or WP_055448355.1 | -
NO2tex: Nitrite transport via diffusion (extracellular to periplasm) | Nitrite [extracellular space] <-> Nitrite [periplasm] | several | - | WP_055445982.1 or WP_055448355.1 | -
NO3tex: Nitrate transport via diffusion (extracellular to periplasm) | Nitrate [extracellular space] <-> Nitrate [periplasm] | several | - | WP_055445982.1 or WP_055448355.1 | -
O2tex: Oxygen transport via diffusion (extracellular to periplasm) | O2 [extracellular space] <-> O2 [periplasm] | several | - | - | -
OCTAtex: Octanoate transport via diffusion (extracellular to periplasm) | Octanoate (n-C8:0) [extracellular space] <-> Octanoate (n-C8:0) [periplasm] | several | - | - | -
PItex: Phosphate transport via diffusion (extracellular to periplasm) | Phosphate [extracellular space] <-> Phosphate [periplasm] | several | - | WP_055445982.1 or WP_055448355.1 | -
PPAtex: Propionate transport via diffusion | Propionate (n-C3:0) [extracellular space] <-> Propionate (n-C3:0) [periplasm] | several | - | WP_055445982.1 or WP_055448355.1 | -
PROGLYtex: L-Prolinylglycine transport via diffusion (extracellular to periplasm) | L-Prolinylglycine [extracellular space] <-> L-Prolinylglycine [periplasm] | several | - | - | -
PYRtex: Pyruvate transport via diffusion (extracellular to periplasm) | Pyruvate [extracellular space] <-> Pyruvate [periplasm] | several | - | WP_055445982.1 or WP_055448355.1 | -
RIBtex: Ribose transport via diffusion (extracellular to periplasm) | D-Ribose [extracellular space] <-> D-Ribose [periplasm] | several | - | - | -
SO4tex: Sulfate transport via diffusion (extracellular to periplasm) | Sulfate [extracellular space] <-> Sulfate [periplasm] | several | - | WP_055445982.1 or WP_055448355.1 | -
TAURtex: Taurine transport via diffusion (extracellular to periplasm) | Taurine [extracellular space] <-> Taurine [periplasm] | several | - | WP_055445982.1 or WP_055448355.1 | -
TSULtex: Thiosulfate transport via diffusion (extracellular to periplasm) | Thiosulfate [extracellular space] <-> Thiosulfate [periplasm] | several | - | WP_055445982.1 or WP_055448355.1 | -
VALtex: L-valine transport via diffusion (extracellular to periplasm) | L-Valine [extracellular space] <-> L-Valine [periplasm] | several | - | WP_055445982.1 or WP_055448355.1 | -
XYLtex: D-xylose transport via diffusion (extracellular to periplasm) | D-Xylose [extracellular space] <-> D-Xylose [periplasm] | several | - | - | -
Zn2tex: Zinc (Zn+2) transport via diffusion (extracellular to periplasm) | Zinc [extracellular space] <-> Zinc [periplasm] | several | - | WP_055445982.1 or WP_055448355.1 | -